S-adenosyl-L-methionine biosynthesis in Flavobacterium endophyticum

Class: Amino-acid biosynthesis. Proteins placed by automatic annotation (unreviewed entries).

Sub-pathway: S-adenosyl-L-methionine from L-methionine
Step 1 of 1: methionine adenosyltransferase (EC 2.5.1.6). Genes: metK (CLV94_1895, A0A495MN55)
  L-methionine + ATP + H2O = S-adenosyl-L-methionine + phosphate + diphosphate [RHEA:21080]
